# LOC105157164 targets

Organism: Sesamum indicum
Source: PlantRegMap
Method: promoter motif matches that lie in conserved elements or pass the FunTFBS conservation filter

Targets with a functional binding site (FunTFBS) (21):
LOC105156623, LOC105156929, LOC105157156, LOC105160287, LOC105160495, LOC105160553, LOC105160576, LOC105160617, LOC105162466, LOC105163355, LOC105164021, LOC105168375, LOC105168495, LOC105168594, LOC105168938, LOC105169953, LOC105170370, LOC105171685, LOC105175635, LOC105176009, TRNAP-AGG

Targets with a motif in a conserved element (57):
LOC105156439, LOC105157281, LOC105157542, LOC105157616, LOC105157625, LOC105157971, LOC105158643, LOC105159659, LOC105159735, LOC105159864, LOC105159959, LOC105159978, LOC105160281, LOC105160769, LOC105160771, LOC105160846, LOC105161452, LOC105161484, LOC105161777, LOC105161920, LOC105162378, LOC105163044, LOC105163196, LOC105163273, LOC105163404,
LOC105164105, LOC105164144, LOC105164602, LOC105165618, LOC105165873, LOC105166152, LOC105166179, LOC105166506, LOC105166689, LOC105166733, LOC105166967, LOC105168275, LOC105168383, LOC105168439, LOC105168490, LOC105171121, LOC105171839, LOC105172902, LOC105173453, LOC105173918, LOC105174481, LOC105175817, LOC105175936, LOC105176627, LOC105177426,
LOC105178056, LOC105178551, LOC105178892, LOC105180078, psbT, TRNAG-UCC, TRNAS-UGA

Product: E2F transcription factor-like E2FE
